hypusine biosynthesis

Organism: Triticum urartu
Source: WheataCyc enzyme list, placed on PMN pathways by enzyme name (computationally predicted pathway/genome database)

Reaction steps:
1. spermidine + NAD+ => (E)-(4-aminobutylidene)(3-aminopropyl)amine + NADH + H+ (RXN-13414)
   enzyme: deoxyhypusine synthase, encoded by TuG1812G0500004092.01, TuG1812G0500004094.01
2. (E)-(4-aminobutylidene)(3-aminopropyl)amine + a [deoxyhypusine synthase]-L-lysine => a [deoxyhypusine synthase]-N-(4-aminobutylidene)-lysine + propane-1,3-diamine (RXN-13415)
   enzyme: deoxyhypusine synthase, encoded by TuG1812G0500004092.01, TuG1812G0500004094.01
3. a [deoxyhypusine synthase]-N-(4-aminobutylidene)-lysine + an [eIF5A-precursor]-lysine => an [eIF5A-precursor]-N-(4-aminobutylidene)-lysine + a [deoxyhypusine synthase]-L-lysine + H+ (RXN-13416)
   enzyme: deoxyhypusine synthase, encoded by TuG1812G0500004092.01, TuG1812G0500004094.01
4. an [eIF5A-precursor]-N-(4-aminobutylidene)-lysine + NADH + H+ => an [eIF5A-precursor]-deoxyhypusine + NAD+ (RXN-13417)
   enzyme: deoxyhypusine synthase, encoded by TuG1812G0500004092.01, TuG1812G0500004094.01
5. an [eIF5A-precursor]-deoxyhypusine + dioxygen + a reduced two electron carrier => an [eIF5A]-hypusine + H2O + an oxidized electron carrier (EC 1.14.99.29; DEOXYHYPUSINE-MONOOXYGENASE-RXN)
   enzyme: deoxyhypusine hydroxylase, encoded by TuG1812G0600004264.01

Genes (3): TuG1812G0500004092.01, TuG1812G0500004094.01, TuG1812G0600004264.01

Identifier: PWY-5905
Pathway class: Modification of Amino Acid Within Proteins
Evidence in the reference record: computational

Summary (from the reference record of this pathway):
The eucaryotic translation initiation factor 5A (elF-5A) present in all eucaryotic cells undergo post translational modification to become activate, which then participates in the initiation of protein synthesis. The elF-5A modification involves the addition of a butylamine residue derived from spermidine to a highly conserved lysine in the elF-5A [PMID 11278418]. This results in the formation of an unusual amino acid called hypusine and yields the activated elF-5A. The biosynthesis of hypusine occurs exclusively in this protein by two enzymatic steps, the first being deoxyhypusine synthase and the second being deoxyhypusine hydroxylase [PMID 10542236]. The biosynthesis of hypusine involves two enzymatic steps, the first of these enzymes have been isolated and characterized from several plants and homologue's for the second have been identified in Arabidopsis and Oryza genome sequence, though their isolation has not been done yet. In tomato, the finding that there is an increase in the abundance of DHS mRNA as well as elf5A mRNA senescing flowers and fruits as well as environmentally stressed leaves indicates that this enzyme plays a role in programmed cell death [PMID 11278418]. The antisense suppression of deoxyhypusine synthase in tomato dealys fruit softening and alters growth and development [PMID 15951486]. The biosynthesis of hypusine is found in eukaryotes and the DHS and DOHH enzymes are highly conserved indicating that the fundamental cellular function of elF5A is maintained in mammalian cell proliferation. The strict substrate specificity for hypusine modification provides a window for drug targeting of the enzymes involved in biosynthesis particularly in aberrant cell proliferation [PMID 17476569].
